Organism: Ricinus communis
Source: CastorbeanCyc enzyme list, placed on PMN pathways by enzyme name (computationally predicted pathway/genome database)

Reaction steps:
1. acrolein + NADPH + H+ <=> allyl alcohol + NADP+ (EC 1.1.1.54)
   enzyme: acrolein aldehyde reductase, encoded by 29973.T000014, 29973.T000017, 29973.T000018, 29973.T000019, 30147.T000509, 29801.T000172
2. acrolein + NADPH + H+ => 1-propanal + NADP+ (EC 1.3.1)
   enzyme: acrolein reductase, encoded by 29620.T000003, 30174.T000310, 30209.T000008, 29822.T000011
3. H+ + methylglyoxal + NADPH => hydroxyacetone + NADP+ (EC 1.1.1.21)
   enzyme: methylglyoxal reductase, encoded by 29942.T000005, 29950.T000031, 29950.T000032, 29950.T000039, 29973.T000014, 29973.T000017, 29973.T000018, 29973.T000019, 30128.T000222, 30147.T000509, 30147.T000664, 29801.T000172, 29844.T000187, 29844.T000188, 29844.T000189, 29844.T000190, 29844.T000191
4. (Z)-3-hexanal + NADPH + H+ => (Z)-hex-3-en-ol + NADP+ (EC 1.1.1)
   enzyme: cis-3-hexenal reducatase, encoded by 29950.T000031, 29950.T000032, 29950.T000039, 30128.T000222, 29844.T000187, 29844.T000188, 29844.T000189, 29844.T000190, 29844.T000191
5. (E)-2-hexenal + NADPH + H+ => (E)-2-hexenol + NADP+ (EC 1.1.1.2)
   enzyme: trans-2-hexenal reductase, encoded by 29942.T000005, 29950.T000031, 29950.T000032, 29950.T000039, 29973.T000014, 29973.T000017, 29973.T000018, 29973.T000019, 30128.T000222, 30147.T000509, 30147.T000664, 29801.T000172, 29844.T000187, 29844.T000188, 29844.T000189, 29844.T000190, 29844.T000191
6. (E)-2-pentenal + NADPH + H+ => (E)-2-pentenol + NADP+ (EC 1.1.1)
   enzyme: trans-2-pentenal reductase, encoded by 29942.T000005, 29950.T000031, 29950.T000032, 29950.T000039, 29973.T000014, 29973.T000017, 29973.T000018, 29973.T000019, 30128.T000222, 30147.T000509, 30147.T000664, 29801.T000172, 29844.T000187, 29844.T000188, 29844.T000189, 29844.T000190, 29844.T000191
7. trans-4-hexen-3-one + NADPH + H+ => hexan-3-one + NADP+ (EC 1.3.1)
   enzyme: trans-4-hexen-3-one reductase, encoded by 29620.T000003, 30174.T000310, 30209.T000008, 29822.T000011
8. pent-1-en-3-one + NADPH + H+ => 1-pentan-3-one + NADP+ (EC 1.3.1)
   enzyme: 1-penten-3-one reductase, encoded by 29620.T000003, 30174.T000310, 30209.T000008, 29822.T000011
9. but-1-en-3-one + NADPH + H+ => butan-2-one + NADP+ (EC 1.3.1)
   enzyme: but-1-en-3-one reductase, encoded by 29620.T000003, 30174.T000310, 30209.T000008, 29822.T000011
10. (Z)-but-2-enal + NADPH + H+ => 1-butanal + NADP+ (EC 1.3.1)
   enzyme: crotonaldehyde redutase, encoded by 29620.T000003, 30174.T000310, 30209.T000008, 29822.T000011

Genes (21): 29973.T000014, 29973.T000017, 29973.T000018, 29973.T000019, 30147.T000509, 29801.T000172, 29620.T000003, 30174.T000310, 30209.T000008, 29822.T000011, 29942.T000005, 29950.T000031, 29950.T000032, 29950.T000039, 30128.T000222, 30147.T000664, 29844.T000187, 29844.T000188, 29844.T000189, 29844.T000190, 29844.T000191

This is the pathway detoxification of reactive carbonyls in chloroplasts

Identifier: PWY-6786
Synonyms: detoxification of small reactive electrophile species in chloroplasts
Pathway class: Metabolic Clusters; Detoxification
Linked pathways: (Z)-3-hexanal -> lipid peroxidation; (E)-2-pentenal -> lipid peroxidation; pent-1-en-3-one -> lipid peroxidation; (E)-2-hexenal -> lipd peroxidation; trans-4-hexen-3-one -> lipid peroxidation; but-1-en-3-one -> lipid peroxidation; (Z)-but-2-enal -> lipid peroxidation; acrolein -> lipid peroxidation
Evidence in the reference record: author statement, experimental
References: PMID 21169366, 19616008

Summary (from the reference record of this pathway):
General Background Oxidative stress in plants often occurs in response to biotic and abiotic stresses. The reactive oxygen species that form under oxidative stress can damage numerous biomolecules, including proteins and lipids. The chloroplast, an organelle often subject to oxidative stress, contains a high proportion of linolenic and linoleic acids in its membrane. When these prevalent fatty acids undergo lipid peroxidation, a variety of short-chain carbonyls may be formed. A subset of these, α,β-unsaturated carbonyls, such as acrolein are known to cause damage to cells and tissues. In chloroplasts, this damage can threaten to disrupt to vital process of photosynthesis [PMID 18538576, 19578873, 12694595]. Therefore, several mechnisms for detoxifying these reactive carbonyl compounds are present in chloroplasts [PMID 21169366]. Glutathione-S-transferase (GST)-based modification of toxic compounds is one robust system that is supported by high levels of glutathione in the chloroplast. But, there is evidence that compounds such as acrolein reduce the rate of photosynthesis when glutathione needed for detoxification in not available to allow the function of several Calvin cycle enzymes [PMID 19578873]. The NADPH-dependent set of reactions depicted in this metabolic cluster provide another means for reducing the toxicity of reactive eletrophilic carbonyl compounds in the chloroplast [PMID 21169366, 19616008]. Similar pathways for detoxification are likely to exist in the mitochondria and cytosol, but, they will be carried out by a set of related enzymes present in those compartments [PMID 21169366]. About This Pathway Two different type of enzymatic activities that can be used to minimize the threat posed by reactive carbonyl compounds are shown in this metabolic cluster. AOR acts to reduce the the unsaturated bond on α,β-unsaturated carbonyls, leading to the production of saturated ketones and aldehydes. Although the action of this enzyme is important, it cannot detoxify the whole assortment of reactive carbonyl compounds on its own. First, it does not show strong activity against α,β-unsaturated carbonyls that have more than 5 carbons. Second, the saturated aldehydes produced by AOR can also be dangerous to the plant. Therefore, additional enzymes with over-lapping substrate specificities, namely, a chloroplastic aldo-keto reductase and chloroplastic aldehyde reductase contribute to the protection of this organelle by reducing the carbonyl groups on toxic compounds to yield the corresponding alcohols [PMID 21169366, 19616008].
